AGORA2 Bacteroides fragilis ERR1203962: Thiamine metabolism
Organism: Bacteroides fragilis ERR1203962
8 reactions and 9 genes.

- 5-amino-1-(5-phospho-D-ribosyl)imidazole + H2O → 4-Amino-5-hydroxymethyl-2-methylpyrimidine + glycolaldehyde + 0.5 O2 + phosphate in the cytosol. 4-amino-5-hydroxymethyl-2-methylpyrimidine synthetase, encoded by ERR1203962.contigs.RAST.CDS.444.
- 4-Amino-5-hydroxymethyl-2-methylpyrimidine + ATP → 4-Amino-2-methyl-5-phosphomethylpyrimidine + ADP + H+ in the cytosol. hydroxymethylpyrimidine kinase (ATP) (EC 2.7.1.49), encoded by ERR1203962.contigs.RAST.CDS.3617.
- 4-Amino-2-methyl-5-phosphomethylpyrimidine + ATP → 2-Methyl-4-amino-5-hydroxymethylpyrimidine diphosphate + ADP in the cytosol. phosphomethylpyrimidine kinase (EC 2.7.4.7), encoded by ERR1203962.contigs.RAST.CDS.3617.
- 2-Methyl-4-amino-5-hydroxymethylpyrimidine diphosphate + 4-Methyl-5-(2-phosphoethyl)-thiazole + H+ → Diphosphate + Thiamin monophosphate in the cytosol. thiamine-phosphate diphosphorylase (EC 2.5.1.3), encoded by ERR1203962.contigs.RAST.CDS.442.
- ATP + Thiamin monophosphate → ADP + Thiamine diphosphate in the cytosol. thiamine-phosphate kinase (EC 2.7.4.16), encoded by ERR1203962.contigs.RAST.CDS.3700.
- 4-Methyl-5-(2-hydroxyethyl)-thiazole + ATP → 4-Methyl-5-(2-phosphoethyl)-thiazole + ADP + H+ in the cytosol. hydroxyethylthiazole kinase (EC 2.7.1.50), encoded by ERR1203962.contigs.RAST.CDS.1293.
- ATP + L-cysteine + 1-deoxy-D-xylulose 5-phosphate + L-tyrosine → 4-Hydroxy-benzyl alcohol + 4-Methyl-5-(2-phosphoethyl)-thiazole + L-alanine + AMP + CO2 + H2O + H+ + Diphosphate in the cytosol. thiazole phosphate synthesis, encoded by unknown gene and ERR1203962.contigs.RAST.CDS.443 and ERR1203962.contigs.RAST.CDS.447 and unknown gene and ERR1203962.contigs.RAST.CDS.441 and unknown gene.
- ATP + Thiamin → AMP + H+ + Thiamine diphosphate in the cytosol. Thiamin Pyrophosphokinase (Ec 2.7.6.2), encoded by ERR1203962.contigs.RAST.CDS.3060.